Purine synthesis in Alistipes onderdonkii ERR2230089
Subsystem of AGORA2 Alistipes onderdonkii ERR2230089, a genome-scale metabolic model of Alistipes onderdonkii ERR2230089, version 2.01. It holds 12 reactions and 11 genes.

1. adenylsuccinate lyase, EC 4.3.2.2
   N6-(1,2-Dicarboxyethyl)-AMP <=> AMP + Fumarate  (cytosol)
   Genes: ERR2230089.contigs.RAST.CDS.1425

2. adenylosuccinate lyase, EC 4.3.2.2
   (S)-2-[5-Amino-1-(5-phospho-D-ribosyl)imidazole-4-carboxamido]succinate <=> 5-Amino-1-(5-Phospho-D-ribosyl)imidazole-4-carboxamide + Fumarate  (cytosol)
   Genes: ERR2230089.contigs.RAST.CDS.1425

3. Phosphoribosylaminoimidazolecarboxamide Formyltransferase, EC 2.1.2.3
   10-Formyltetrahydrofolate + 5-Amino-1-(5-Phospho-D-ribosyl)imidazole-4-carboxamide <=> 5-Formamido-1-(5-phospho-D-ribosyl)imidazole-4-carboxamide + 5,6,7,8-Tetrahydrofolate  (cytosol)
   Genes: ERR2230089.contigs.RAST.CDS.2878 and ERR2230089.contigs.RAST.CDS.2878

4. IMP Cyclohydrolase, EC 2.1.2.3, 3.5.4.10
   H2O + IMP <=> 5-Formamido-1-(5-phospho-D-ribosyl)imidazole-4-carboxamide  (cytosol)
   Genes: ERR2230089.contigs.RAST.CDS.2878 and ERR2230089.contigs.RAST.CDS.2878

5. Glutamine Phosphoribosyldiphosphate Amidotransferase, EC 2.4.2.14
   L-glutamine + H2O + 5-Phospho-alpha-D-ribose 1-diphosphate => L-glutamate + Diphosphate + 5-Phospho-beta-D-ribosylamine  (cytosol)
   Genes: ERR2230089.contigs.RAST.CDS.2875

6. phosphoribosylglycinamide synthetase, EC 6.3.4.13
   ATP + Glycine + 5-Phospho-beta-D-ribosylamine => ADP + N1-(5-Phospho-D-ribosyl)glycinamide + H+ + phosphate  (cytosol)
   Genes: ERR2230089.contigs.RAST.CDS.2879

7. phosphoribosylglycinamide formyltransferase, irreversible, EC 2.1.2.2
   10-Formyltetrahydrofolate + N1-(5-Phospho-D-ribosyl)glycinamide => N2-Formyl-N1-(5-phospho-D-ribosyl)glycinamide + H+ + 5,6,7,8-Tetrahydrofolate  (cytosol)
   Genes: ERR2230089.contigs.RAST.CDS.2877

8. Phosphoribosylformylglycinamidine Synthase, EC 6.3.5.3
   ATP + N2-Formyl-N1-(5-phospho-D-ribosyl)glycinamide + L-glutamine + H2O => ADP + 2-(Formamido)-N1-(5-phospho-D-ribosyl)acetamidine + L-glutamate + H+ + phosphate  (cytosol)
   Genes: ERR2230089.contigs.RAST.CDS.2873 and ERR2230089.contigs.RAST.CDS.2873 and unknown gene

9. phosphoribosylaminoimidazole synthase, EC 6.3.3.1
   ATP + 2-(Formamido)-N1-(5-phospho-D-ribosyl)acetamidine => ADP + 5-amino-1-(5-phospho-D-ribosyl)imidazole + 2 H+ + phosphate  (cytosol)
   Genes: ERR2230089.contigs.RAST.CDS.2876

10. Phosphoribosylaminoimidazole carboxylase, EC 4.1.1.21
   5-amino-1-(5-phospho-D-ribosyl)imidazole + ATP + Bicarbonate => 5-amino-1-(5-phospho-D-ribosyl)imidazole-4-carboxylate + ADP + H+ + phosphate  (cytosol)
   Genes: ERR2230089.contigs.RAST.CDS.2871 and ERR2230089.contigs.RAST.CDS.2872

11. phosphoribosylaminoimidazolesuccinocarboxamide synthase, EC 6.3.2.6
   5-amino-1-(5-phospho-D-ribosyl)imidazole-4-carboxylate + L-aspartate + ATP => (S)-2-[5-Amino-1-(5-phospho-D-ribosyl)imidazole-4-carboxamido]succinate + ADP + H+ + phosphate  (cytosol)
   Genes: ERR2230089.contigs.RAST.CDS.2874

12. GAR transformylase-T, EC 2.1.2.-
   ATP + Formate + N1-(5-Phospho-D-ribosyl)glycinamide => ADP + N2-Formyl-N1-(5-phospho-D-ribosyl)glycinamide + H+ + phosphate  (cytosol)
   Genes: ERR2230089.contigs.RAST.CDS.1966